# Photosynthesis > photorespiration > glycine decarboxylase complex > dihydrolipoyl dehydrogenase component L-protein

Organism: Triticum dicoccoides
Source: MapMan bin assignment (PLAZA 5.0)

Genes assigned to this bin (4):
LOC119366632, TRIDC1BG011360, TRIDC1AG009170, LOC119327734

Identifier: 1.3.4.3
Parent bin: Photosynthesis > photorespiration > glycine decarboxylase complex
